# Inositol phosphate metabolism - Mycolicibacterium frederiksbergense
KEGG pathway mfre00562
Organism: Mycolicibacterium frederiksbergense (Prokaryotes > Bacteria > Actinomycetota > Mycolicibacterium)
The steps and any description are KEGG's general ones. This genome's genes are matched to them by orthology.
Only part of this genome's gene assignments is listed here.
Class: Metabolism > Carbohydrate metabolism

Reactions
- myo-Inositol <=> 2,4,6/3,5-Pentahydroxycyclohexanone. myo-Inositol + NAD+ <=> 2,4,6/3,5-Pentahydroxycyclohexanone + NADH + H+ (R01183, EC 1.1.1.18). Catalysed by myo-inositol 2-dehydrogenase / D-chiro-inositol 1-dehydrogenase: EXE63_25175.
- 2-Deoxy-5-keto-D-gluconic acid => 2-Deoxy-5-keto-D-gluconic acid 6-phosphate. 2-Deoxy-5-keto-D-gluconic acid + ATP <=> 2-Deoxy-5-keto-D-gluconic acid 6-phosphate + ADP (R05661, EC 2.7.1.92). Catalysed by 5-dehydro-2-deoxygluconokinase: iolC (EXE63_25160).
- 1D-chiro-Inositol <=> 1-Keto-D-chiro-inositol. 1D-chiro-Inositol + NAD+ <=> 1-Keto-D-chiro-inositol + NADH + H+ (R09951, EC 1.1.1.369). Catalysed by myo-inositol 2-dehydrogenase / D-chiro-inositol 1-dehydrogenase: EXE63_25175.
